Organism: Solanum tuberosum
Source: MapMan bin assignment (Mercator4 v7, UniTato)

Genes assigned to this bin (3):
- Soltu.DM.02G011230
- Soltu.DM.12G007990
- Soltu.DM.12G008070

MapMan bin: Solute transport > primary active transport > V-type ATPase complex > peripheral V1 subcomplex > subunit F
Identifier: 24.1.1.2.6
Parent bin: Solute transport > primary active transport > V-type ATPase complex > peripheral V1 subcomplex
